# LOC107813200 targets

Organism: Nicotiana tabacum
Source: PlantRegMap

Genes with the motif in their promoter (945):
atp9 LOC107759200 LOC107759325 LOC107759470 LOC107759477 LOC107759523 LOC107759532 LOC107759646 LOC107759710 LOC107759739 LOC107759983 LOC107760066 LOC107760127 LOC107760168 LOC107760295 LOC107760773 LOC107760775 LOC107760956 LOC107761045 LOC107761229 LOC107761303 LOC107761307 LOC107761336 LOC107761464 LOC107761483
LOC107761612 LOC107761618 LOC107761688 LOC107761690 LOC107761695 LOC107761705 LOC107761753 LOC107761759 LOC107761827 LOC107761931 LOC107761974 LOC107762055 LOC107762096 LOC107762098 LOC107762140 LOC107762267 LOC107762282 LOC107762308 LOC107762314 LOC107762382 LOC107762425 LOC107762590 LOC107762646 LOC107762783 LOC107762864
LOC107762894 LOC107763007 LOC107763032 LOC107763540 LOC107763622 LOC107763837 LOC107763911 LOC107763985 LOC107763986 LOC107763990 LOC107764012 LOC107764018 LOC107764027 LOC107764175 LOC107764205 LOC107764319 LOC107764402 LOC107764523 LOC107764630 LOC107764633 LOC107765005 LOC107765314 LOC107765498 LOC107765538 LOC107765567
LOC107765581 LOC107765636 LOC107765711 LOC107765727 LOC107765760 LOC107765800 LOC107765834 LOC107765846 LOC107765972 LOC107766116 LOC107766136 LOC107766351 LOC107766605 LOC107766817 LOC107766843 LOC107766928 LOC107766957 LOC107766966 LOC107767072 LOC107767075 LOC107767115 LOC107767294 LOC107767298 LOC107767426 LOC107767944
LOC107767971 LOC107768069 LOC107768130 LOC107768161 LOC107768267 LOC107768404 LOC107768452 LOC107768509 LOC107768710 LOC107768765 LOC107768802 LOC107768951 LOC107768989 LOC107769042 LOC107769094 LOC107769142 LOC107769182 LOC107769218 LOC107769363 LOC107769763 LOC107769804 LOC107770007 LOC107770010 LOC107770107 LOC107770129
LOC107770206 LOC107770249 LOC107770275 LOC107770342 LOC107770556 LOC107770678 LOC107770686 LOC107770784 LOC107770911 LOC107771091 LOC107771096 LOC107771126 LOC107771153 LOC107771280 LOC107771299 LOC107771317 LOC107771436 LOC107771728 LOC107771786 LOC107771806 LOC107771834 LOC107771849 LOC107772129 LOC107772149 LOC107772183
LOC107772202 LOC107772216 LOC107772261 LOC107772336 LOC107772359 LOC107772539 LOC107772901 LOC107772922 LOC107772953 LOC107772967 LOC107772983 LOC107773214 LOC107773358 LOC107773386 LOC107773439 LOC107773745 LOC107773766 LOC107773859 LOC107773936 LOC107774025 LOC107774026 LOC107774076 LOC107774161 LOC107774283 LOC107774298
LOC107774302 LOC107774323 LOC107774375 LOC107774500 LOC107774547 LOC107774643 LOC107774670 LOC107774672 LOC107774684 LOC107774711 LOC107774918 LOC107774959 LOC107775001 LOC107775052 LOC107775071 LOC107775099 LOC107775123 LOC107775153 LOC107775166 LOC107775213 LOC107775302 LOC107775324 LOC107775357 LOC107775397 LOC107775429
LOC107775475 LOC107775536 LOC107775573 LOC107775658 LOC107775696 LOC107775707 LOC107775928 LOC107775929 LOC107775935 LOC107776066 LOC107776221 LOC107776232 LOC107776298 LOC107776435 LOC107776449 LOC107776546 LOC107776600 LOC107776616 LOC107776662 LOC107776801 LOC107776831 LOC107776888 LOC107777018 LOC107777109 LOC107777215
LOC107777262 LOC107777286 LOC107777341 LOC107777370 LOC107777553 LOC107777577 LOC107777653 LOC107777709 LOC107777712 LOC107777729 LOC107777737 LOC107777824 LOC107777901 LOC107778005 LOC107778042 LOC107778045 LOC107778126 LOC107778267 LOC107778301 LOC107778362 LOC107778375 LOC107778405 LOC107778575 LOC107778662 LOC107778995
LOC107779040 LOC107779042 LOC107779245 LOC107779377 LOC107779665 LOC107779841 LOC107779844 LOC107779869 LOC107779940 LOC107779952 LOC107780039 LOC107780085 LOC107780278 LOC107780522 LOC107780534 LOC107780708 LOC107780793 LOC107781147 LOC107781198 LOC107781262 LOC107781263 LOC107781310 LOC107781349 LOC107781372 LOC107781412
LOC107781515 LOC107781624 LOC107781646 LOC107781821 LOC107781833 LOC107781842 LOC107781916 LOC107781984 LOC107781999 LOC107782129 LOC107782292 LOC107782330 LOC107782357 LOC107782384 LOC107782443 LOC107782478 LOC107782613 LOC107782766 LOC107782785 LOC107782793 LOC107782820 LOC107782835 LOC107782849 LOC107782925 LOC107782955
LOC107783101 LOC107783146 LOC107783426 LOC107783532 LOC107783581 LOC107783734 LOC107783887 LOC107783928 LOC107783975 LOC107784002 LOC107784063 LOC107784179 LOC107784181 LOC107784215 LOC107784416 LOC107784436 LOC107784488 LOC107784489 LOC107784558 LOC107784734 LOC107784797 LOC107784985 LOC107784990 LOC107785113 LOC107785132
LOC107785147 LOC107785154 LOC107785291 LOC107785308 LOC107785498 LOC107785501 LOC107785503 LOC107785541 LOC107785591 LOC107785842 LOC107785849 LOC107785936 LOC107785953 LOC107786212 LOC107786269 LOC107786343 LOC107786458 LOC107786523 LOC107786611 LOC107786776 LOC107786788 LOC107787012 LOC107787016 LOC107787033 LOC107787078
LOC107787080 LOC107787148 LOC107787304 LOC107787430 LOC107787432 LOC107787598 LOC107787683 LOC107787720 LOC107787735 LOC107787751 LOC107787828 LOC107787867 LOC107787882 LOC107787889 LOC107787894 LOC107787910 LOC107787951 LOC107788122 LOC107788146 LOC107788316 LOC107788465 LOC107788503 LOC107788508 LOC107788600 LOC107788815
LOC107789135 LOC107789163 LOC107789255 LOC107789432 LOC107789584 LOC107789607 LOC107789677 LOC107789722 LOC107789802 LOC107789863 LOC107790066 LOC107790108 LOC107790149 LOC107790228 LOC107790323 LOC107790544 LOC107790687 LOC107790693 LOC107790720 LOC107790741 LOC107790879 LOC107791184 LOC107791265 LOC107791690 LOC107791816
LOC107791822 LOC107791865 LOC107791908 LOC107792018 LOC107792085 LOC107792361 LOC107792470 LOC107792499 LOC107792679 LOC107792769 LOC107792841 LOC107792862 LOC107792920 LOC107792962 LOC107793016 LOC107793070 LOC107793090 LOC107793158 LOC107793364 LOC107793369 LOC107793381 LOC107793384 LOC107793449 LOC107793575 LOC107793604
LOC107793738 LOC107793744 LOC107793837 LOC107793978 LOC107794010 LOC107794030 LOC107794199 LOC107794212 LOC107794228 LOC107794266 LOC107794313 LOC107794346 LOC107794410 LOC107794500 LOC107794501 LOC107794587 LOC107794710 LOC107794796 LOC107794797 LOC107794805 LOC107794847 LOC107794877 LOC107794878 LOC107794960 LOC107794977
LOC107795147 LOC107795219 LOC107795427 LOC107795589 LOC107795590 LOC107795741 LOC107795809 LOC107795960 LOC107795982 LOC107795999 LOC107796100 LOC107796242 LOC107796252 LOC107796451 LOC107796489 LOC107796601 LOC107796632 LOC107796663 LOC107796713 LOC107796780 LOC107796986 LOC107797042 LOC107797082 LOC107797145 LOC107797170
LOC107797268 LOC107797276 LOC107797309 LOC107797454 LOC107797506 LOC107797593 LOC107797634 LOC107797665 LOC107797868 LOC107797877 LOC107798109 LOC107798110 LOC107798190 LOC107798191 LOC107798221 LOC107798228 LOC107798282 LOC107798492 LOC107798544 LOC107798568 LOC107798629 LOC107798630 LOC107798704 LOC107798993 LOC107799069
LOC107799565 LOC107799581 LOC107799618 LOC107799643 LOC107799798 LOC107799879 LOC107799955 LOC107800178 LOC107800194 LOC107800352 LOC107800388 LOC107800635 LOC107800668 LOC107800698 LOC107800788 LOC107800936 LOC107800996 LOC107800997 LOC107801037 LOC107801094 LOC107801099 LOC107801745 LOC107801897 LOC107801930 LOC107802126
LOC107802198 LOC107802214 LOC107802238 LOC107802251 LOC107802295 LOC107802352 LOC107802422 LOC107802451 LOC107802515 LOC107802553 LOC107802622 LOC107802803 LOC107802821 LOC107802917 LOC107802987 LOC107803020 LOC107803044 LOC107803082 LOC107803188 LOC107803277 LOC107803424 LOC107803506 LOC107803638 LOC107803656 LOC107803680
LOC107803728 LOC107803815 LOC107803983 LOC107803986 LOC107804051 LOC107804104 LOC107804124 LOC107804132 LOC107804205 LOC107804287 LOC107804730 LOC107804745 LOC107804887 LOC107804956 LOC107804970 LOC107805138 LOC107805225 LOC107805258 LOC107805516 LOC107805549 LOC107805712 LOC107805738 LOC107805811 LOC107805828 LOC107805864
LOC107805938 LOC107806036 LOC107806055 LOC107806109 LOC107806119 LOC107806217 LOC107806324 LOC107806488 LOC107806571 LOC107806986 LOC107807240 LOC107807312 LOC107807480 LOC107807502 LOC107807726 LOC107807728 LOC107807776 LOC107807829 LOC107807863 LOC107807883 LOC107808002 LOC107808013 LOC107808093 LOC107808185 LOC107808274
LOC107808275 LOC107808340 LOC107808372 LOC107808541 LOC107808543 LOC107808745 LOC107808815 LOC107808826 LOC107808880 LOC107808943 LOC107809072 LOC107809258 LOC107809263 LOC107809282 LOC107809424 LOC107809510 LOC107809534 LOC107809594 LOC107809618 LOC107809624 LOC107809628 LOC107809754 LOC107809815 LOC107809820 LOC107809849
LOC107810010 LOC107810034 LOC107810154 LOC107810221 LOC107810226 LOC107810531 LOC107810533 LOC107810656 LOC107810681 LOC107810816 LOC107810914 LOC107810927 LOC107810939 LOC107811075 LOC107811082 LOC107811113 LOC107811135 LOC107811237 LOC107811268 LOC107811346 LOC107811369 LOC107811451 LOC107811536 LOC107811574 LOC107811803
LOC107811851 LOC107811883 LOC107812044 LOC107812065 LOC107812084 LOC107812146 LOC107812195 LOC107812287 LOC107812364 LOC107812396 LOC107812413 LOC107812901 LOC107813047 LOC107813241 LOC107813247 LOC107813287 LOC107813290 LOC107813291 LOC107813387 LOC107813391 LOC107813471 LOC107813517 LOC107813546 LOC107813598 LOC107813747
LOC107813752 LOC107813861 LOC107813974 LOC107814104 LOC107814165 LOC107814202 LOC107814283 LOC107814284 LOC107814372 LOC107814464 LOC107814529 LOC107814536 LOC107814691 LOC107814750 LOC107814776 LOC107814790 LOC107814823 LOC107814879 LOC107814914 LOC107815056 LOC107815164 LOC107815195 LOC107815246 LOC107815439 LOC107815529
LOC107815545 LOC107815573 LOC107815621 LOC107815714 LOC107815841 LOC107815882 LOC107815921 LOC107815960 LOC107816279 LOC107816327 LOC107816378 LOC107816449 LOC107816791 LOC107816795 LOC107816837 LOC107816920 LOC107816976 LOC107817063 LOC107817168 LOC107817331 LOC107817348 LOC107817445 LOC107817503 LOC107817506 LOC107817581
LOC107817585 LOC107817591 LOC107817608 LOC107817856 LOC107817939 LOC107818030 LOC107818054 LOC107818209 LOC107818271 LOC107818290 LOC107818474 LOC107818562 LOC107818672 LOC107818689 LOC107818712 LOC107818713 LOC107818747 LOC107819029 LOC107819042 LOC107819112 LOC107819139 LOC107819204 LOC107819248 LOC107819288 LOC107819326
LOC107819327 LOC107819333 LOC107819345 LOC107819459 LOC107819482 LOC107819538 LOC107819598 LOC107819610 LOC107819706 LOC107819782 LOC107819831 LOC107819858 LOC107820330 LOC107820385 LOC107820478 LOC107820505 LOC107820636 LOC107820863 LOC107820915 LOC107820918 LOC107821025 LOC107821099 LOC107821158 LOC107821241 LOC107821263
LOC107821277 LOC107821500 LOC107821716 LOC107821768 LOC107821799 LOC107821818 LOC107821821 LOC107821905 LOC107822191 LOC107822227 LOC107822229 LOC107822254 LOC107822302 LOC107822313 LOC107822473 LOC107822531 LOC107822698 LOC107822876 LOC107822969 LOC107823064 LOC107823065 LOC107823365 LOC107823421 LOC107823464 LOC107823637
LOC107823846 LOC107823864 LOC107823960 LOC107824004 LOC107824083 LOC107824189 LOC107824304 LOC107824401 LOC107824480 LOC107824501 LOC107824567 LOC107824573 LOC107824727 LOC107824760 LOC107824992 LOC107825001 LOC107825002 LOC107825017 LOC107825072 LOC107825096 LOC107825112 LOC107825192 LOC107825318 LOC107825386 LOC107825506
LOC107825581 LOC107825617 LOC107825785 LOC107825942 LOC107825951 LOC107826006 LOC107826126 LOC107826155 LOC107826224 LOC107826300 LOC107826388 LOC107826409 LOC107826426 LOC107826448 LOC107826469 LOC107826528 LOC107826533 LOC107826570 LOC107826892 LOC107826926 LOC107827154 LOC107827180 LOC107827286 LOC107827472 LOC107827475
LOC107827551 LOC107827578 LOC107827582 LOC107827626 LOC107827680 LOC107827702 LOC107827883 LOC107828046 LOC107828117 LOC107828130 LOC107828285 LOC107828361 LOC107828401 LOC107828477 LOC107828629 LOC107828737 LOC107828970 LOC107829011 LOC107829213 LOC107829215 LOC107829315 LOC107829372 LOC107829461 LOC107829495 LOC107829508
LOC107829541 LOC107829575 LOC107829591 LOC107829599 LOC107829674 LOC107829792 LOC107829916 LOC107829976 LOC107829990 LOC107830061 LOC107830141 LOC107830157 LOC107830215 LOC107830239 LOC107830250 LOC107830293 LOC107830304 LOC107830357 LOC107830366 LOC107830401 LOC107830432 LOC107830463 LOC107830481 LOC107830549 LOC107830574
LOC107830658 LOC107830733 LOC107830738 LOC107830908 LOC107830966 LOC107831004 LOC107831079 LOC107831169 LOC107831213 LOC107831320 LOC107831625 LOC107831735 LOC107831746 LOC107831807 LOC107831827 LOC107831838 LOC107831855 LOC107831884 LOC107832054 LOC107832076 LOC107832098 LOC107832139 LOC107832148 LOC107832166 LOC107832325
LOC107832368 LOC107832377 LOC107832414 LOC107832592 LOC107832713 LOC107832795 nad1 nad5 orf109c orf111b orf125f psaB rrn18 TRNAA-AGC TRNAG-UCC TRNAN-GUU TRNAP-UGG TRNAR-CCU TRNAS-AGA TRNAS-GCU
